Organism: Pseudomonas baltica. Proteins placed by automatic annotation (unreviewed entries).

Sub-pathway: L-homoserine from L-aspartate
Step 1 of 3: aspartate kinase (EC 2.7.2.4). Genes: H7993_10510 (A0A7X1G625)
  L-aspartate + ATP = 4-phospho-L-aspartate + ADP [RHEA:23776]
Step 2 of 3: aspartate-semialdehyde dehydrogenase (EC 1.2.1.11). Genes: asd (H7993_06850, A0A7X1G436)
  L-aspartate 4-semialdehyde + phosphate + NADP(+) = 4-phospho-L-aspartate + NADPH + H(+) [RHEA:24284]
Step 3 of 3: homoserine dehydrogenase (EC 1.1.1.3). Genes: H7993_16825 (A0A7X1G7Q2)
  L-homoserine + NAD(+) = L-aspartate 4-semialdehyde + NADH + H(+) [RHEA:15757]

Sub-pathway: O-succinyl-L-homoserine from L-homoserine
Step 1 of 1: homoserine O-succinyltransferase (EC 2.3.1.46). Genes: metXS (H7993_15405, A0A7X1G7V7)
  L-homoserine + succinyl-CoA = O-succinyl-L-homoserine + CoA [RHEA:22008]

Sub-pathway: L-homocysteine from O-succinyl-L-homoserine
Step 1 of 1. Genes: metZ (H7993_10370, A0A7X1KTH8)
  O-succinyl-L-homoserine + hydrogen sulfide = L-homocysteine + succinate [RHEA:27826]

Sub-pathway: L-methionine from L-homocysteine (MetE route)
Step 1 of 1: 5-methyltetrahydropteroyltriglutamate--homocysteine S-methyltransferase (EC 2.1.1.14). Genes: metE (H7993_10555, A0A7X1KTR0)
  5-methyltetrahydropteroyltri-L-glutamate + L-homocysteine = tetrahydropteroyltri-L-glutamate + L-methionine [RHEA:21196]

Sub-pathway: L-methionine from L-homocysteine (MetH route)
Step 1 of 1: methionine synthase (EC 2.1.1.13). Genes: metH (H7993_02660, A0A7X1KS36)
  (6S)-5-methyl-5,6,7,8-tetrahydrofolate + L-homocysteine = (6S)-5,6,7,8-tetrahydrofolate + L-methionine [RHEA:11172]

Pathway: L-methionine biosynthesis via de novo pathway (amino-acid biosynthesis) in Pseudomonas baltica.
